UMP biosynthesis via de novo pathway in Actibacterium atlanticum

Class: Pyrimidine metabolism. Proteins placed by automatic annotation (unreviewed entries).

Sub-pathway: (S)-dihydroorotate from bicarbonate
Step 1 of 3: carbamoyl-phosphate synthase (glutamine-hydrolyzing) (EC 6.3.5.5); glutaminase (EC 3.5.1.2). Genes: carA (ATO10_01010, A0A058ZQ66)
  hydrogencarbonate + L-glutamine + 2 ATP + H2O = carbamoyl phosphate + L-glutamate + 2 ADP + phosphate + 2 H(+) [RHEA:18633]
  L-glutamine + H2O = L-glutamate + NH4(+) [RHEA:15889]
Step 1 of 3: carbamoyl-phosphate synthase (glutamine-hydrolyzing) (EC 6.3.5.5); carbamoyl-phosphate synthase (ammonia) (EC 6.3.4.16). Genes: carB (ATO10_05332, A0A058ZQ71)
  hydrogencarbonate + L-glutamine + 2 ATP + H2O = carbamoyl phosphate + L-glutamate + 2 ADP + phosphate + 2 H(+) [RHEA:18633]
  hydrogencarbonate + NH4(+) + 2 ATP = carbamoyl phosphate + 2 ADP + phosphate + 2 H(+) [RHEA:18029]
Step 2 of 3: aspartate carbamoyltransferase (EC 2.1.3.2). Genes: pyrB (ATO10_15345, A0A058ZHW1)
  carbamoyl phosphate + L-aspartate = N-carbamoyl-L-aspartate + phosphate + H(+) [RHEA:20013]
Step 3 of 3: dihydroorotase (EC 3.5.2.3). Genes: pyrC (ATO10_00610, A0A058ZQ07)
  (S)-dihydroorotate + H2O = N-carbamoyl-L-aspartate + H(+) [RHEA:24296]

Sub-pathway: orotate from (S)-dihydroorotate (quinone route)
Step 1 of 1: dihydroorotate dehydrogenase (quinone) (EC 1.3.5.2). Genes: ATO10_09513 (A0A058ZKB9)
  (S)-dihydroorotate + a quinone = orotate + a quinol [RHEA:30187]

Sub-pathway: UMP from orotate
Step 1 of 2: orotate phosphoribosyltransferase (EC 2.4.2.10). Genes: pyrE (ATO10_00605, A0A058ZQY6)
  orotidine 5'-phosphate + diphosphate = orotate + 5-phospho-alpha-D-ribose 1-diphosphate [RHEA:10380]
Step 2 of 2: orotidine-5'-phosphate decarboxylase (EC 4.1.1.23). Genes: pyrF (ATO10_07141, A0A058ZM60)
  orotidine 5'-phosphate + H(+) = UMP + CO2 [RHEA:11596]
